Organism: Coprinellus micaceus. Proteins placed by automatic annotation (unreviewed entries).

Sub-pathway: isopentenyl diphosphate from (R)-mevalonate
Step 1 of 3: mevalonate kinase (EC 2.7.1.36). Genes: FA13DRAFT_1729354 (A0A4Y7TL43)
  (R)-mevalonate + ATP = (R)-5-phosphomevalonate + ADP + H(+) [RHEA:17065]
Step 2 of 3: phosphomevalonate kinase (EC 2.7.4.2). Genes: FA13DRAFT_1752006 (A0A4Y7TWQ5)
  (R)-5-phosphomevalonate + ATP = (R)-5-diphosphomevalonate + ADP [RHEA:16341]
Step 3 of 3: diphosphomevalonate decarboxylase (EC 4.1.1.33). Genes: FA13DRAFT_793716 (A0A4Y7T3C8)
  (R)-5-diphosphomevalonate + ATP = isopentenyl diphosphate + ADP + CO2 + phosphate [RHEA:23732]

Pathway: isopentenyl diphosphate biosynthesis via mevalonate pathway (isoprenoid biosynthesis) in Coprinellus micaceus.
